Ciprofloxacin ADME

Organism: Gallus gallus
Source: Reactome R-GGA-9793528

Inferred computationally, by protein orthology, from the curated human pathway; names of forms and residue numbers follow that pathway's proteins.

Evidence (PubMed): 2369809, 2549606, 15771225, 3292209, 1293050, 20602455, 2390430

Part of: Drug ADME

Steps, following the curated links (steps without a link are placed after those that make their inputs):

Step 1. SLCO1A2 transports Cipro(1+) into the cytosol
Equation: Cipro(1+) [extracellular region] => Cipro [cytosol] + H+ [cytosol]
Catalysed by: SLCO1A2 [apical plasma membrane], transmembrane transporter activity
Where:
  Cipro(1+) = ciprofloxacin(1+)
  Cipro = ciprofloxacin zwitterion
Evidence (PubMed): 21824501, 15832500, 17274666

Step 2. ALB binds Cipro
Equation: Cipro + Homologues of ALB => Cipro:ALB
Location: extracellular region
Where:
  Homologues of ALB = any of ALB, ALB (AFP)
  Cipro:ALB = complex of Cipro, Homologues of ALB
Evidence (PubMed): 24913236, 1864287, 3158274, 31323489, 22354288, 28505497, 16602760
Leads to: step 3

Step 3. Cipro:ALB dissociates
Equation: Cipro:ALB => Cipro + Homologues of ALB
Location: extracellular region
Evidence (PubMed): 24913236, 22354288, 16602760
Leads to: step 4, step 5

Step 4. SLC22A1 transports Cipro into hepatic cell
Equation: Cipro [extracellular region] => Cipro [cytosol]
Catalysed by: Homologues of SLC22A1 [basolateral plasma membrane], transmembrane transporter activity
Where:
  Homologues of SLC22A1 = any of SLC22A1, SLC22A1 (SLC22A2)
Evidence (PubMed): 19004926, 23545524, 31004787

Step 5. SLC22A1 transports Cipro into renal cell
Equation: Cipro [extracellular region] => Cipro [cytosol]
Catalysed by: Homologues of SLC22A1 [basolateral plasma membrane], transmembrane transporter activity
Evidence (PubMed): 8383921, 23545524

Genes (5): AFP, ALB, SLC22A1, SLC22A2, SLCO1A2